Pathway: Fatty acid biosynthesis - Tumebacillus algifaecis
KEGG pathway tab00061
Organism: Tumebacillus algifaecis (Prokaryotes > Bacteria > Bacilli > Tumebacillus)
Projected from a reference pathway through KEGG orthologs, so not all of it need apply to this organism.
Class: Metabolism > Lipid metabolism

[Fatty acid biosynthesis, elongation (module M00083, complete in this genome)]
1. Acetyl-[acyl-carrier protein] + Malonyl-[acyl-carrier protein] => Acetoacetyl-[acp]. Acetyl-[acyl-carrier protein] + Malonyl-[acyl-carrier protein] <=> Acetoacetyl-[acp] + CO2 + Acyl-carrier protein (R04355, EC 2.3.1.179). Catalysed by 3-oxoacyl-[acyl-carrier-protein] synthase II: fabF (CIG75_12350).
2. Acetoacetyl-[acp] <=> (3R)-3-Hydroxybutanoyl-[acyl-carrier protein]. (3R)-3-Hydroxybutanoyl-[acyl-carrier protein] + NADP+ <=> Acetoacetyl-[acp] + NADPH + H+ (R04533, EC 1.1.1.100). Catalysed by 3-oxoacyl-[acyl-carrier protein] reductase: CIG75_13605, CIG75_12360, CIG75_10100.
3. (3R)-3-Hydroxybutanoyl-[acyl-carrier protein] <=> But-2-enoyl-[acyl-carrier protein]. (3R)-3-Hydroxybutanoyl-[acyl-carrier protein] <=> But-2-enoyl-[acyl-carrier protein] + H2O (R04428, EC 4.2.1.59). Catalysed by 3-hydroxyacyl-[acyl-carrier-protein] dehydratase: fabZ (CIG75_02065).
4. But-2-enoyl-[acyl-carrier protein] <=> Butyryl-[acp]. Butyryl-[acp] + NAD+ <=> But-2-enoyl-[acyl-carrier protein] + NADH + H+ (R04429, EC 1.3.1.9). Catalysed by enoyl-[acyl-carrier protein] reductase I: CIG75_05060; enoyl-[acyl-carrier protein] reductase II: CIG75_09140. Alternatively: Butyryl-[acp] + NADP+ <=> But-2-enoyl-[acyl-carrier protein] + NADPH + H+ (R04430, EC 1.3.1.10, 1.3.1.104). Catalysed by enoyl-[acyl-carrier protein] reductase I: CIG75_05060; enoyl-[acyl-carrier protein] reductase III: CIG75_05115.
5. Butyryl-[acp] + Malonyl-[acyl-carrier protein] => 3-Oxohexanoyl-[acp]. Butyryl-[acp] + Malonyl-[acyl-carrier protein] <=> 3-Oxohexanoyl-[acp] + CO2 + Acyl-carrier protein (R04952, EC 2.3.1.179). Catalysed by 3-oxoacyl-[acyl-carrier-protein] synthase II: fabF.
6. 3-Oxohexanoyl-[acp] <=> (3R)-3-Hydroxyhexanoyl-[acyl-carrier protein]. (3R)-3-Hydroxyhexanoyl-[acyl-carrier protein] + NADP+ <=> 3-Oxohexanoyl-[acp] + NADPH + H+ (R04953, EC 1.1.1.100). Catalysed by 3-oxoacyl-[acyl-carrier protein] reductase: CIG75_13605, CIG75_12360, CIG75_10100.
7. (3R)-3-Hydroxyhexanoyl-[acyl-carrier protein] <=> trans-Hex-2-enoyl-[acp]. (3R)-3-Hydroxyhexanoyl-[acyl-carrier protein] <=> trans-Hex-2-enoyl-[acp] + H2O (R04954, EC 4.2.1.59). Catalysed by 3-hydroxyacyl-[acyl-carrier-protein] dehydratase: fabZ.
8. trans-Hex-2-enoyl-[acp] <=> Hexanoyl-[acp]. Hexanoyl-[acp] + NAD+ <=> trans-Hex-2-enoyl-[acp] + NADH + H+ (R04955, EC 1.3.1.9). Catalysed by enoyl-[acyl-carrier protein] reductase I: CIG75_05060; enoyl-[acyl-carrier protein] reductase II: CIG75_09140. Alternatively: Hexanoyl-[acp] + NADP+ <=> trans-Hex-2-enoyl-[acp] + NADPH + H+ (R04956, EC 1.3.1.10, 1.3.1.104). Catalysed by enoyl-[acyl-carrier protein] reductase I: CIG75_05060; enoyl-[acyl-carrier protein] reductase III: CIG75_05115.
9. Hexanoyl-[acp] + Malonyl-[acyl-carrier protein] => 3-Oxooctanoyl-[acp]. Hexanoyl-[acp] + Malonyl-[acyl-carrier protein] <=> 3-Oxooctanoyl-[acp] + CO2 + Acyl-carrier protein (R04957, EC 2.3.1.179). Catalysed by 3-oxoacyl-[acyl-carrier-protein] synthase II: fabF.
10. 3-Oxooctanoyl-[acp] <=> (3R)-3-Hydroxyoctanoyl-[acyl-carrier protein]. (3R)-3-Hydroxyoctanoyl-[acyl-carrier protein] + NADP+ <=> 3-Oxooctanoyl-[acp] + NADPH + H+ (R04536, EC 1.1.1.100). Catalysed by 3-oxoacyl-[acyl-carrier protein] reductase: CIG75_13605, CIG75_12360, CIG75_10100.
11. (3R)-3-Hydroxyoctanoyl-[acyl-carrier protein] <=> trans-Oct-2-enoyl-[acp]. (3R)-3-Hydroxyoctanoyl-[acyl-carrier protein] <=> trans-Oct-2-enoyl-[acp] + H2O (R04537, EC 4.2.1.59). Catalysed by 3-hydroxyacyl-[acyl-carrier-protein] dehydratase: fabZ.
12. trans-Oct-2-enoyl-[acp] <=> Octanoyl-[acp]. Octanoyl-[acp] + NAD+ <=> trans-Oct-2-enoyl-[acp] + NADH + H+ (R04958, EC 1.3.1.9). Catalysed by enoyl-[acyl-carrier protein] reductase I: CIG75_05060; enoyl-[acyl-carrier protein] reductase II: CIG75_09140. Alternatively: Octanoyl-[acp] + NADP+ <=> trans-Oct-2-enoyl-[acp] + NADPH + H+ (R04959, EC 1.3.1.10, 1.3.1.104). Catalysed by enoyl-[acyl-carrier protein] reductase I: CIG75_05060; enoyl-[acyl-carrier protein] reductase III: CIG75_05115.
13. Octanoyl-[acp] + Malonyl-[acyl-carrier protein] => 3-Oxodecanoyl-[acp]. Octanoyl-[acp] + Malonyl-[acyl-carrier protein] <=> 3-Oxodecanoyl-[acp] + CO2 + Acyl-carrier protein (R04960, EC 2.3.1.179). Catalysed by 3-oxoacyl-[acyl-carrier-protein] synthase II: fabF.
14. 3-Oxodecanoyl-[acp] <=> (3R)-3-Hydroxydecanoyl-[acyl-carrier protein]. (3R)-3-Hydroxydecanoyl-[acyl-carrier protein] + NADP+ <=> 3-Oxodecanoyl-[acp] + NADPH (R04534, EC 1.1.1.100). Catalysed by 3-oxoacyl-[acyl-carrier protein] reductase: CIG75_13605, CIG75_12360, CIG75_10100.
15. (3R)-3-Hydroxydecanoyl-[acyl-carrier protein] <=> trans-Dec-2-enoyl-[acp]. (3R)-3-Hydroxydecanoyl-[acyl-carrier protein] <=> trans-Dec-2-enoyl-[acp] + H2O (R04535, EC 4.2.1.59). Catalysed by 3-hydroxyacyl-[acyl-carrier-protein] dehydratase: fabZ.
16. trans-Dec-2-enoyl-[acp] <=> Decanoyl-[acp]. Decanoyl-[acp] + NAD+ <=> trans-Dec-2-enoyl-[acp] + NADH + H+ (R04961, EC 1.3.1.9). Catalysed by enoyl-[acyl-carrier protein] reductase I: CIG75_05060; enoyl-[acyl-carrier protein] reductase II: CIG75_09140. Alternatively: Decanoyl-[acp] + NADP+ <=> trans-Dec-2-enoyl-[acp] + NADPH + H+ (R04962, EC 1.3.1.10, 1.3.1.104). Catalysed by enoyl-[acyl-carrier protein] reductase I: CIG75_05060; enoyl-[acyl-carrier protein] reductase III: CIG75_05115.
17. Decanoyl-[acp] + Malonyl-[acyl-carrier protein] => 3-Oxododecanoyl-[acp]. Decanoyl-[acp] + Malonyl-[acyl-carrier protein] <=> 3-Oxododecanoyl-[acp] + CO2 + Acyl-carrier protein (R04963, EC 2.3.1.179). Catalysed by 3-oxoacyl-[acyl-carrier-protein] synthase II: fabF.
18. 3-Oxododecanoyl-[acp] <=> (3R)-3-Hydroxydodecanoyl-[acyl-carrier protein]. (3R)-3-Hydroxydodecanoyl-[acyl-carrier protein] + NADP+ <=> 3-Oxododecanoyl-[acp] + NADPH + H+ (R04964, EC 1.1.1.100). Catalysed by 3-oxoacyl-[acyl-carrier protein] reductase: CIG75_13605, CIG75_12360, CIG75_10100.
19. (3R)-3-Hydroxydodecanoyl-[acyl-carrier protein] <=> trans-Dodec-2-enoyl-[acp]. (3R)-3-Hydroxydodecanoyl-[acyl-carrier protein] <=> trans-Dodec-2-enoyl-[acp] + H2O (R04965, EC 4.2.1.59). Catalysed by 3-hydroxyacyl-[acyl-carrier-protein] dehydratase: fabZ.
20. trans-Dodec-2-enoyl-[acp] <=> Dodecanoyl-[acyl-carrier protein]. Dodecanoyl-[acyl-carrier protein] + NAD+ <=> trans-Dodec-2-enoyl-[acp] + NADH + H+ (R04724, EC 1.3.1.9). Catalysed by enoyl-[acyl-carrier protein] reductase I: CIG75_05060; enoyl-[acyl-carrier protein] reductase II: CIG75_09140. Alternatively: Dodecanoyl-[acyl-carrier protein] + NADP+ <=> trans-Dodec-2-enoyl-[acp] + NADPH + H+ (R04725, EC 1.3.1.10, 1.3.1.104). Catalysed by enoyl-[acyl-carrier protein] reductase I: CIG75_05060; enoyl-[acyl-carrier protein] reductase III: CIG75_05115.
21. Dodecanoyl-[acyl-carrier protein] + Malonyl-[acyl-carrier protein] => 3-Oxotetradecanoyl-[acp]. Dodecanoyl-[acyl-carrier protein] + Malonyl-[acyl-carrier protein] <=> 3-Oxotetradecanoyl-[acp] + CO2 + Acyl-carrier protein (R04726, EC 2.3.1.179). Catalysed by 3-oxoacyl-[acyl-carrier-protein] synthase II: fabF.
22. 3-Oxotetradecanoyl-[acp] <=> (3R)-3-Hydroxytetradecanoyl-[acyl-carrier protein]. (3R)-3-Hydroxytetradecanoyl-[acyl-carrier protein] + NADP+ <=> 3-Oxotetradecanoyl-[acp] + NADPH + H+ (R04566, EC 1.1.1.100). Catalysed by 3-oxoacyl-[acyl-carrier protein] reductase: CIG75_13605, CIG75_12360, CIG75_10100.
23. (3R)-3-Hydroxytetradecanoyl-[acyl-carrier protein] <=> trans-Tetradec-2-enoyl-[acp]. (3R)-3-Hydroxytetradecanoyl-[acyl-carrier protein] <=> trans-Tetradec-2-enoyl-[acp] + H2O (R04568, EC 4.2.1.59). Catalysed by 3-hydroxyacyl-[acyl-carrier-protein] dehydratase: fabZ.
24. trans-Tetradec-2-enoyl-[acp] <=> Tetradecanoyl-[acp]. Tetradecanoyl-[acp] + NAD+ <=> trans-Tetradec-2-enoyl-[acp] + NADH + H+ (R04966, EC 1.3.1.9). Catalysed by enoyl-[acyl-carrier protein] reductase I: CIG75_05060; enoyl-[acyl-carrier protein] reductase II: CIG75_09140. Alternatively: Tetradecanoyl-[acp] + NADP+ <=> trans-Tetradec-2-enoyl-[acp] + NADPH + H+ (R04967, EC 1.3.1.10, 1.3.1.104). Catalysed by enoyl-[acyl-carrier protein] reductase I: CIG75_05060; enoyl-[acyl-carrier protein] reductase III: CIG75_05115.
25. Tetradecanoyl-[acp] + Malonyl-[acyl-carrier protein] => 3-Oxohexadecanoyl-[acp]. Tetradecanoyl-[acp] + Malonyl-[acyl-carrier protein] <=> 3-Oxohexadecanoyl-[acp] + CO2 + Acyl-carrier protein (R04968, EC 2.3.1.179). Catalysed by 3-oxoacyl-[acyl-carrier-protein] synthase II: fabF.
26. 3-Oxohexadecanoyl-[acp] <=> (3R)-3-Hydroxypalmitoyl-[acyl-carrier protein]. (3R)-3-Hydroxypalmitoyl-[acyl-carrier protein] + NADP+ <=> 3-Oxohexadecanoyl-[acp] + NADPH + H+ (R04543, EC 1.1.1.100). Catalysed by 3-oxoacyl-[acyl-carrier protein] reductase: CIG75_13605, CIG75_12360, CIG75_10100.
27. (3R)-3-Hydroxypalmitoyl-[acyl-carrier protein] <=> trans-Hexadec-2-enoyl-[acp]. (3R)-3-Hydroxypalmitoyl-[acyl-carrier protein] <=> trans-Hexadec-2-enoyl-[acp] + H2O (R04544, EC 4.2.1.59). Catalysed by 3-hydroxyacyl-[acyl-carrier-protein] dehydratase: fabZ.
28. trans-Hexadec-2-enoyl-[acp] <=> Hexadecanoyl-[acp]. Hexadecanoyl-[acp] + NAD+ <=> trans-Hexadec-2-enoyl-[acp] + NADH + H+ (R04969, EC 1.3.1.9). Catalysed by enoyl-[acyl-carrier protein] reductase I: CIG75_05060; enoyl-[acyl-carrier protein] reductase II: CIG75_09140. Alternatively: Hexadecanoyl-[acp] + NADP+ <=> trans-Hexadec-2-enoyl-[acp] + NADPH + H+ (R04970, EC 1.3.1.10, 1.3.1.104). Catalysed by enoyl-[acyl-carrier protein] reductase I: CIG75_05060; enoyl-[acyl-carrier protein] reductase III: CIG75_05115.

[Fatty acid biosynthesis, initiation (module M00082, complete in this genome)]
1. Acetyl-CoA <=> Malonyl-CoA. ATP + Acetyl-CoA + HCO3- <=> ADP + Orthophosphate + Malonyl-CoA (R00742, EC 6.4.1.2). Catalysed by acetyl-CoA carboxylase, biotin carboxylase subunit: accC (CIG75_13910), CIG75_13590; acetyl-CoA carboxylase carboxyl transferase subunit alpha: CIG75_05550; acetyl-CoA carboxylase carboxyl transferase subunit beta: CIG75_05545; acetyl-CoA carboxylase biotin carboxyl carrier protein: accB (CIG75_13915), CIG75_13585.
2. Malonyl-CoA => Malonyl-[acyl-carrier protein]. Malonyl-CoA + Acyl-carrier protein <=> CoA + Malonyl-[acyl-carrier protein] (R01626, EC 2.3.1.39). Catalysed by [acyl-carrier-protein] S-malonyltransferase: fabD (CIG75_12365), fabD (CIG75_10605), fabD (CIG75_02790).
3. From the substrate of step 1: Acetyl-CoA => Acetyl-[acyl-carrier protein]. Reaction R01624. No gene is listed for this step.
4. Acetyl-[acyl-carrier protein] + Malonyl-[acyl-carrier protein] => Acetoacetyl-[acp]. Reaction R04355 (fabF), as in step 1 of module M00083.
* Alternative to steps 3-4: Acetyl-CoA + Malonyl-[acyl-carrier protein] => Acetoacetyl-[acp]. Acetyl-CoA + Malonyl-[acyl-carrier protein] <=> Acetoacetyl-[acp] + CoA + CO2 (R10707, EC 2.3.1.180). Catalysed by 3-oxoacyl-[acyl-carrier-protein] synthase III: CIG75_12370, CIG75_10115.

[Further reactions]
* Hexadecanoic acid => Palmitoyl-CoA. ATP + Hexadecanoic acid + CoA <=> AMP + Palmitoyl-CoA + Diphosphate (R01280, EC 6.2.1.3). Catalysed by long-chain-fatty-acid---CoA ligase: CIG75_15540, CIG75_07445.
* Acyl-[acyl-carrier protein] + Malonyl-[acyl-carrier protein] => 3-Oxoacyl-[acyl-carrier protein]. Acyl-[acyl-carrier protein] + Malonyl-[acyl-carrier protein] <=> 3-Oxoacyl-[acyl-carrier protein] + CO2 + Acyl-carrier protein (R02768, EC 2.3.1.179). Catalysed by 3-oxoacyl-[acyl-carrier-protein] synthase II: fabF.
* 3-Oxoacyl-[acyl-carrier protein] <=> (3R)-3-Hydroxyacyl-[acyl-carrier protein]. (3R)-3-Hydroxyacyl-[acyl-carrier protein] + NADP+ <=> 3-Oxoacyl-[acyl-carrier protein] + NADPH + H+ (R02767, EC 1.1.1.100). Catalysed by 3-oxoacyl-[acyl-carrier protein] reductase: CIG75_13605, CIG75_12360, CIG75_10100.
* (3R)-3-Hydroxyacyl-[acyl-carrier protein] <=> trans-2,3-Dehydroacyl-[acyl-carrier protein]. (3R)-3-Hydroxyacyl-[acyl-carrier protein] <=> trans-2,3-Dehydroacyl-[acyl-carrier protein] + H2O (R10208, EC 4.2.1.59). Catalysed by 3-hydroxyacyl-[acyl-carrier-protein] dehydratase: fabZ.
* trans-2,3-Dehydroacyl-[acyl-carrier protein] <=> Acyl-[acyl-carrier protein]. Acyl-[acyl-carrier protein] + NAD+ <=> trans-2,3-Dehydroacyl-[acyl-carrier protein] + NADH + H+ (R01403, EC 1.3.1.9). Catalysed by enoyl-[acyl-carrier protein] reductase I: CIG75_05060; enoyl-[acyl-carrier protein] reductase II: CIG75_09140.
* trans-2,3-Dehydroacyl-[acyl-carrier protein] <=> Acyl-[acyl-carrier protein]. Acyl-[acyl-carrier protein] + NADP+ <=> trans-2,3-Dehydroacyl-[acyl-carrier protein] + NADPH + H+ (R01404, EC 1.3.1.10, 1.3.1.104). Catalysed by enoyl-[acyl-carrier protein] reductase I: CIG75_05060; enoyl-[acyl-carrier protein] reductase III: CIG75_05115.
* Hexadecanoyl-[acp] + Malonyl-[acyl-carrier protein] => 3-Oxostearoyl-[acp]. Hexadecanoyl-[acp] + Malonyl-[acyl-carrier protein] <=> 3-Oxostearoyl-[acp] + Acyl-carrier protein + CO2 (R07762, EC 2.3.1.179). Catalysed by 3-oxoacyl-[acyl-carrier-protein] synthase II: fabF.
* 3-Oxostearoyl-[acp] <=> (3R)-3-Hydroxyoctadecanoyl-[acyl-carrier protein]. 3-Oxostearoyl-[acp] + NADPH + H+ <=> (3R)-3-Hydroxyoctadecanoyl-[acyl-carrier protein] + NADP+ (R07763, EC 1.1.1.100). Catalysed by 3-oxoacyl-[acyl-carrier protein] reductase: CIG75_13605, CIG75_12360, CIG75_10100.
* (3R)-3-Hydroxyoctadecanoyl-[acyl-carrier protein] <=> (2E)-Octadecenoyl-[acp]. (3R)-3-Hydroxyoctadecanoyl-[acyl-carrier protein] <=> (2E)-Octadecenoyl-[acp] + H2O (R07764, EC 2.3.1.-, 4.2.1.-). Catalysed by 3-hydroxyacyl-[acyl-carrier-protein] dehydratase: fabZ.
* (2E)-Octadecenoyl-[acp] <=> Octadecanoyl-[acyl-carrier protein]. (2E)-Octadecenoyl-[acp] + NADH + H+ <=> Octadecanoyl-[acyl-carrier protein] + NAD+ (R07765, EC 1.3.1.9). Catalysed by enoyl-[acyl-carrier protein] reductase I: CIG75_05060; enoyl-[acyl-carrier protein] reductase II: CIG75_09140.
* Octadecanoyl-[acyl-carrier protein] => Oleoyl-[acyl-carrier protein]. Octadecanoyl-[acyl-carrier protein] + 2 Reduced ferredoxin + Oxygen + 2 H+ <=> Oleoyl-[acyl-carrier protein] + 2 Oxidized ferredoxin + 2 H2O (R03370, EC 1.14.19.2). Catalysed by acyl-[acyl-carrier protein] desaturase: CIG75_10385.
* Hexadecanoyl-[acp] => Hexadecenoyl-[acyl-carrier protein]. Hexadecanoyl-[acp] + 2 Reduced ferredoxin + Oxygen + 2 H+ <=> Hexadecenoyl-[acyl-carrier protein] + 2 Oxidized ferredoxin + 2 H2O (R08161, EC 1.14.19.2). Catalysed by acyl-[acyl-carrier protein] desaturase: CIG75_10385.
* Long-chain fatty acid => Long-chain acyl-CoA. ATP + Long-chain fatty acid + CoA <=> AMP + Diphosphate + Long-chain acyl-CoA (R00390, EC 6.2.1.3). Catalysed by long-chain-fatty-acid---CoA ligase: CIG75_15540, CIG75_07445.

[Other genes on the map]
* acpP (CIG75_12355): acyl carrier protein [K02078]

[Modules complete in this genome]
* beta-Oxidation, acyl-CoA synthesis (M00086)
* Fatty acid biosynthesis, initiation (M00082)
* Fatty acid biosynthesis, elongation (M00083)
